Cobalamine/B12 biosynthesis in Alicyclobacillus acidocaldarius sub acidocaldarius Tc-4-1

Genome GCF_000219875.1 (Bacilli); 4 of 24 orthologous groups present.

- CysG, Uroporphyrinogen-III C-methyltransferase (COG0007; EC 2.1.1.107): TC41_RS12485 (WP_041695916.1, 476 aa)
  uroporphyrinogen III + 2 S-adenosyl-L-methionine = precorrin-2 + 2 S-adenosyl-L-homocysteine + H(+)
- PduO, Cob(II)alamin adenosyltransferase (COG2096; EC 2.5.1.17): TC41_RS09445 (WP_014464812.1, 191 aa)
  (1) 2 cob(II)alamin + reduced [electron-transfer flavoprotein] + 2 ATP = 2 adenosylcob(III)alamin + 2 triphosphate + oxidized [electron-transfer flavoprotein] + 3 H(+). (2) 2 cob(II)yrinate a,c diamide + reduced [electron-transfer flavoprotein] + 2 ATP = 2 adenosylcob(III)yrinate a,c-diamide + 2 triphosphate + oxidized [electron-transfer flavoprotein] + 3 H(+)
- SirB, Sirohydrochlorin ferrochelatase (COG2138; EC 4.99.1.3): TC41_RS12480 (WP_014465432.1, 259 aa)
  (1) Co-sirohydrochlorin + 2 H(+) = sirohydrochlorin + Co(2+). (2) Co-precorrin-2 + 3 H(+) = precorrin-2 + Co(2+)
- CobT, NaMN:DMB phosphoribosyltransferase (COG2038; EC 2.4.2.21): TC41_RS09450 (WP_041695821.1, 360 aa)
  5,6-dimethylbenzimidazole + nicotinate beta-D-ribonucleotide = alpha-ribazole 5'-phosphate + nicotinate + H(+)
Not found in this genome: CobF (COG2243), CobJ (COG1010), CobM (COG2875), CobK (COG2099), CobL (COG2241), CobL (COG2242), CobH (COG2082), CobB (COG1797), CobN (COG1429), CobT2 (COG4547), BtuR (COG2109), CobQ (COG1492), CbiB (COG1270), CobY (COG2266), CobU (COG2087), CobS (COG0368), CbiK (COG4822), CbiG (COG2073), CbiD (COG1903), CbiZ (COG1865)
